D-Glutamine and D-glutamate metabolism in Chlamydomonas reinhardtii
Subsystem of Path2Models BMID000000140487, a genome-scale metabolic model of Chlamydomonas reinhardtii. It holds 3 reactions and 6 genes.
The model assigns no subsystems; reactions are grouped by the KEGG pathway of their KEGG reaction, so a group may be only a fragment of its pathway. Arrows are two-way because the pipeline did not curate directions.

- H2O + L-glutamine zwitterion <=> NH4(+) + L-glutamate in the intracellular. L-Glutamine amidohydrolase (EC 1.4.1.13, 1.4.7.1, 3.5.1.2, 3.5.1.38, 4.3.3.6, 6.3.5.4, 6.3.5.5), encoded by CHLRE_12g530650v5 or CHLRE_02g113200v5 or CHLRE_12g530600v5.
- H2O + NAD(+) + L-glutamate <=> H(+) + NADH(2-) + NH4(+) + 2-oxoglutarate in the intracellular. L-glutamate:NAD+ oxidoreductase (deaminating) (EC 1.4.1.2, 1.4.1.3, 1.4.1.4), encoded by CHLRE_05g232150v5 or CHLRE_02g097900v5 or CHLRE_13g592200v5.
- H2O + NADP(+) + L-glutamate <=> H(+) + NH4(+) + 2-oxoglutarate + NADPH in the intracellular. L-Glutamate:NADP+ oxidoreductase (deaminating) (EC 1.4.1.13, 1.4.1.2, 1.4.1.3, 1.4.1.4), encoded by CHLRE_05g232150v5 or CHLRE_02g097900v5 or CHLRE_13g592200v5.